Pathway: Chronic myeloid leukemia - Macaca mulatta (rhesus monkey)
KEGG pathway mcc05220
Organism: Macaca mulatta (rhesus monkey) (Eukaryotes > Animals > Mammals > Primates)
Derived from the reference map by orthology, which does not show that the pathway is active here.
Class: Human Diseases > Cancer: specific types

Chronic myeloid leukemia (CML) is a clonal myeloproliferative disorder of a pluripotent stem cell. The natural history of CML has a triphasic clinical course comprising of an initial chronic phase (CP), which is characterized by expansion of functionally normal myeloid cells, followed by an accelerated phase (AP) and finally a more aggressive blast phase (BP), with loss of terminal differentiation capacity. On the cellular level, CML is associated with a specific chromosome abnormality, the t(9; 22) reciprocal translocation that forms the Philadelphia (Ph) chromosome. The Ph chromosome is the result of a molecular rearrangement between the c-ABL proto-oncogene on chromosome 9 and the BCR (breakpoint cluster region) gene on chromosome 22. The BCR/ABL fusion gene encodes p210 BCR/ABL, an oncoprotein, which, unlike the normal p145 c-Abl, has constitutive tyrosine kinase activity and is predominantly localized in the cytoplasm. While fusion of c-ABL and BCR is believed to be the primary cause of the chronic phase of CML, progression to blast crisis requires other molecular changes. Common secondary abnormalities include mutations in TP53, RB, and p16/INK4A, or overexpression of genes such as EVI1. Additional chromosome translocations are also observed,such as t(3;21)(q26;q22), which generates AML1-EVI1.

## Interactions and regulation (reference wiring, genes placed by orthology)
* Key: -> activation, -| inhibition, => induced expression, =| repressed expression, --- binding, -+- dissociation, ..> indirect effect, -/- lost interaction, ... state change.
* ABL1/BCR -> GRB2; STAT5A/STAT5B
* ABL1/BCR -> the complex of CRKL/CRK + CBL; SHC1 group (SHC1, SHC2, SHC3, SHC4) (phosphorylation)
* ABL1/BCR ..> MYC
* the complex of CRKL/CRK + CBL -> PIK3CA group (PIK3CA, PIK3CD, PIK3CB, PIK3R1, PIK3R3, PIK3R2)
* PIK3CA group is linked to AKT1/AKT2/AKT3 via Phosphatidylinositol-3,4,5-trisphosphate
* AKT1/AKT2/AKT3 -> CHUK/IKBKB/IKBKG; MDM2 (phosphorylation)
* AKT1/AKT2/AKT3 -| BAD; CDKN1B (phosphorylation)
* BAD -| BCL2L1
* CHUK/IKBKB/IKBKG phosphorylates NFKBIA
* MDM2 -| TP53
* GRB2 -> GAB2; SOS2/SOS1
* GAB2 -> PIK3CA group; PTPN11
* SOS2/SOS1 -> HRAS/KRAS/NRAS
* HRAS/KRAS/NRAS -> BRAF/RAF1/ARAF
* BRAF/RAF1/ARAF -> MAP2K1/MAP2K2 (phosphorylation)
* MAP2K1/MAP2K2 -> MAPK1/MAPK3 (phosphorylation)
* STAT5A/STAT5B => BCL2L1
* NFKB1/RELA -+- NFKBIA
* CDKN2A -/- MDM2
* TP53 => CDKN1A
* CDKN1A -| the complex of CDK4/CDK6 + CCND1
* the complex of CDK4/CDK6 + CCND1 phosphorylates RB1
* CDKN2A -/- the complex of CDK4/CDK6 + CCND1
* TP53 -/- CDKN1A; GADD45G/GADD45A/GADD45B; BAX; BAK1/114675515 [BAK]; DDB2/114672263 [DDB2]; POLK
* E2F1/E2F2/E2F3 -+- RB1
* TGFB1/TGFB2/TGFB3 -> the complex of TGFBR2/114675335 [TGFBR2] + TGFBR1
* the complex of TGFBR2/114675335 [TGFBR2] + TGFBR1 -> SMAD3 (phosphorylation)
* SMAD4 --- SMAD3
* MECOM -> the complex of HDAC2/HDAC1 + CTBP1/CTBP2/694106 [CTBP]
* MECOM/RUNX1 -> the complex of HDAC2/HDAC1 + CTBP1/CTBP2/694106 [CTBP]

## Genes
* PIK3CA (709959): phosphatidylinositol 4,5-bisphosphate 3-kinase catalytic subunit alpha isoform [K00922; EC 2.7.1.153]
* PIK3CD (710552): phosphatidylinositol 4,5-bisphosphate 3-kinase catalytic subunit delta isoform isoform X1 [K00922; EC 2.7.1.153]
* PIK3CB (716098): phosphatidylinositol 4,5-bisphosphate 3-kinase catalytic subunit beta isoform isoform X1 [K00922; EC 2.7.1.153]
* CDK4 (715650): cyclin-dependent kinase 4 [K02089; EC 2.7.11.22]
* CDK6 (701822): cyclin-dependent kinase 6 [K02091; EC 2.7.11.22]
* BAD (717740): bcl2-associated agonist of cell death [K02158]
* BAX (718948): apoptosis regulator BAX [K02159]
* NFKB1 (710324): nuclear factor NF-kappa-B p105 subunit [K02580]
* PIK3R1 (698996): phosphatidylinositol 3-kinase regulatory subunit alpha [K02649]
* PIK3R3 (707310): phosphatidylinositol 3-kinase regulatory subunit gamma [K02649]
* PIK3R2 (719367): phosphatidylinositol 3-kinase regulatory subunit beta [K02649]
* HRAS (698830): GTPase HRas [K02833]
* SOS2 (705601): son of sevenless homolog 2 [K03099]
* SOS1 (713777): son of sevenless homolog 1 isoform X1 [K03099]
* POLK (705713): DNA polymerase kappa isoform X1 [K03511; EC 2.7.7.7]
* GRB2 (702041): growth factor receptor-bound protein 2 [K04364]
* BRAF (693554): serine/threonine-protein kinase B-raf isoform X1 [K04365; EC 2.7.11.1]
* RAF1 (694725): RAF proto-oncogene serine/threonine-protein kinase [K04366; EC 2.7.11.1]
* MAP2K1 (710415): dual specificity mitogen-activated protein kinase kinase 1 [K04368; EC 2.7.12.2]
* MAP2K2 (721821): dual specificity mitogen-activated protein kinase kinase 2 isoform X1 [K04369; EC 2.7.12.2]
* MAPK1 (698569): mitogen-activated protein kinase 1 [K04371; EC 2.7.11.24]
* MAPK3 (708938): mitogen-activated protein kinase 3 isoform X1 [K04371; EC 2.7.11.24]
* MYC (694626): myc proto-oncogene protein [K04377]
* 114675335: LOW QUALITY PROTEIN: TGF-beta receptor type-2-like [K04388; EC 2.7.11.30]
* TGFBR2 (703088): TGF-beta receptor type-2 precursor [K04388; EC 2.7.11.30]
* GADD45G (697835): growth arrest and DNA damage-inducible protein GADD45 gamma [K04402]
* GADD45A (701054): growth arrest and DNA damage-inducible protein GADD45 alpha [K04402]
* GADD45B (711257): growth arrest and DNA damage-inducible protein GADD45 beta [K04402]
* CRKL (696584): crk-like protein [K04438]
* CRK (701185): adapter molecule crk isoform X1 [K04438]
* TP53 (716170): cellular tumor antigen p53 [K04451]
* AKT1 (697747): RAC-alpha serine/threonine-protein kinase [K04456; EC 2.7.11.1]
* AKT2 (700591): RAC-beta serine/threonine-protein kinase [K04456; EC 2.7.11.1]
* AKT3 (714717): RAC-gamma serine/threonine-protein kinase [K04456; EC 2.7.11.1]
* MECOM (698603): histone-lysine N-methyltransferase MECOM isoform X2 [K04462; EC 2.1.1.367]
* CHUK (709511): inhibitor of nuclear factor kappa-B kinase subunit alpha isoform X3 [K04467; EC 2.7.11.10]
* 694106: LOW QUALITY PROTEIN: C-terminal-binding protein 2-like [K04496; EC 1.1.1.428]
* CTBP1 (694507): C-terminal-binding protein 1 [K04496; EC 1.1.1.428]
* CTBP2 (695124): C-terminal-binding protein 2 isoform X3 [K04496; EC 1.1.1.428]
* SMAD4 (701803): mothers against decapentaplegic homolog 4 [K04501]
* CCND1 (574320): G1/S-specific cyclin-D1 [K04503]
* BCL2L1 (713035): bcl-2-like protein 1 [K04570]
* TGFBR1 (714952): TGF-beta receptor type-1 isoform X2 [K04674; EC 2.7.11.30]
* CBL (704311): E3 ubiquitin-protein ligase CBL [K04707; EC 2.3.2.27]
* NFKBIA (695335): NF-kappa-B inhibitor alpha [K04734]
* RELA (715919): transcription factor p65 isoform X1 [K04735]
* HDAC2 (694662): histone deacetylase 2 [K06067; EC 3.5.1.98]
* HDAC1 (708441): histone deacetylase 1 isoform X1 [K06067; EC 3.5.1.98]
* SHC1 (718982): SHC-transforming protein 1 [K06279]
* RB1 (704871): retinoblastoma-associated protein [K06618]
* ABL1 (722449): tyrosine-protein kinase ABL1 isoform X1 [K06619; EC 2.7.10.2]
* E2F3 (713904): transcription factor E2F3 isoform X1 [K06620]
* CDKN2A (709988): cyclin-dependent kinase inhibitor 2A [K06621]
* CDKN1B (697188): cyclin-dependent kinase inhibitor 1B [K06624]
* CDKN1A (719199): cyclin-dependent kinase inhibitor 1 [K06625]
* MDM2 (718284): E3 ubiquitin-protein ligase Mdm2 [K06643; EC 2.3.2.27]
* IKBKB (704683): inhibitor of nuclear factor kappa-B kinase subunit beta [K07209; EC 2.7.11.10]
* IKBKG (701237): NF-kappa-B essential modulator isoform X1 [K07210]
* PTPN11 (712044): tyrosine-protein phosphatase non-receptor type 11 [K07293; EC 3.1.3.48]
* KRAS (707977): GTPase KRas [K07827]
* NRAS (709089): GTPase NRas [K07828]
* GAB2 (700197): GRB2-associated-binding protein 2 [K08091]
* RUNX1 (696749): runt-related transcription factor 1 [K08367]
* ARAF (707169): serine/threonine-protein kinase A-Raf [K08845; EC 2.7.11.1]
* BCR (709258): breakpoint cluster region protein isoform X1 [K08878; EC 2.7.11.1]
* E2F2 (710200): transcription factor E2F2 [K09389]
* 114672263: DNA damage-binding protein 2 [K10140]
* DDB2 (713813): DNA damage-binding protein 2 [K10140]
* STAT5A (574129): signal transducer and activator of transcription 5A isoform 2 [K11223]
* STAT5B (709760): signal transducer and activator of transcription 5B isoform X1 [K11224]
* TGFB1 (106992315): transforming growth factor beta-1 proprotein isoform X2 [K13375]
* TGFB2 (707540): transforming growth factor beta-2 precursor [K13376]
* TGFB3 (703239): transforming growth factor beta-3 precursor [K13377]
* 114675515: bcl-2 homologous antagonist/killer-like [K14021]
* BAK1 (706534): bcl-2 homologous antagonist/killer [K14021]
* SHC2 (721021): SHC-transforming protein 2 [K17447]
* SHC3 (574275): SHC-transforming protein 3 [K17448]
* SHC4 (714611): SHC-transforming protein 4 [K17449]
* E2F1 (714126): transcription factor E2F1 [K17454]
* SMAD3 (711355): mothers against decapentaplegic homolog 3 [K23605]
